Amino acids and related molecules in Flavobacterium marinum CGMCC 1 10825
Subsystem of EMBL GEMs Flavobacterium marinum CGMCC 1 10825, a genome-scale metabolic model of Flavobacterium marinum CGMCC 1 10825. It holds 8 reactions and 4 genes.
The model file names no subsystems; reactions are grouped by the subsystem or pathway that their identifiers have in BiGG, VMH, KEGG or MetaCyc, so a group may be only a fragment of its pathway.

1. Imidazole glycerol 3 phosphate synthase, EC 2.4.2.-, 4.1.3.-, 4.3.2.
   L-Glutamine + 5-[(5-phospho-1-deoxyribulos-1-ylamino)methylideneamino]-1-(5-phosphoribosyl)imidazole-4-carboxamide -> 5-Amino-1-(5-Phospho-D-ribosyl)imidazole-4-carboxamide + D-erythro-1-(Imidazol-4-yl)glycerol 3-phosphate + L-Glutamate + 2 H+  (cytosol)
   Genes: WP_091096365.1

2. Imidazolonepropionase, EC 3.5.2, 3.5.2.7
   H2O + 4-Imidazolone-5-propanoate -> N-Formimidoyl-L-glutamate  (cytosol)
   Genes: WP_091097194.1

3. Methylmalonate semialdehyde dehydrogenase  acylating
   CoA + NAD+ + S Methylmalonate semialdehyde -> CO2 + NADH + Propanoyl-CoA  (cytosol)

4. 5 deoxyribos 5 ylhomocysteinase, EC 4.4.1.21
   H2O + S-Ribosyl-L-homocysteine -> L-Homocysteine + D-Ribose  (cytosol)

5. O succinylhomoserine lyase  methanethiol, EC 4.2.99.9
   O-Succinyl-L-homoserine + Methanethiol -> H+ + L-Methionine + Succinate  (cytosol)

6. L methionine S oxide reductase  H2O2
   Hydrogen peroxide + L-Methionine -> H2O + L Methionine S oxide  (cytosol)
   Genes: WP_091096649.1

7. L methionine S oxide reductase  trdrd, EC 1.8.4.13, 1.8.4.14
   Reduced thioredoxin + L Methionine S oxide -> H2O + L-Methionine + Oxidized thioredoxin  (cytosol)
   Genes: WP_091096649.1

8. Tryptophanase  L cysteine, EC 4.4.1.1, 4.4.1.28, 4.4.1.8
   L-Cysteine + H2O -> H+ + Hydrogen sulfide + Ammonium + Pyruvate  (cytosol)
   Genes: WP_091095975.1

Genes: WP_091096365.1, WP_091097194.1, WP_091096649.1, WP_091095975.1